NAD salvage pathway I

Organism: Oryza sativa japonica Nipponbare
Source: RiceCyc 3.0 (computationally predicted pathway/genome database)

Identifier: PYRIDNUCSAL-PWY
Synonyms: pyridine nucleotide cycling; PNC pathway
Pathway class: NAD Biosynthesis
Expected taxonomic range: Fungi; Bacteria
Evidence: computational

Reaction steps:
1. H2O + NAD+ => nicotinamide mononucleotide + AMP (EC 3.6.1.22; NADPYROPHOSPHAT-RXN)
   no enzyme is linked to this step in the database
   follows step 7
2. nicotinamide mononucleotide + H2O => D-ribose-5-phosphate + nicotinamide (EC 3.2.2.14; NMNNUCLEOSID-RXN)
   no enzyme is linked to this step in the database
3. nicotinamide + H2O => ammonia + nicotinate (EC 3.5.1.19; NICOTINAMID-RXN)
   no enzyme is linked to this step in the database
4. nicotinate + 5-phosphoribosyl 1-pyrophosphate => nicotinate nucleotide + diphosphate (EC 2.4.2.11; NICOTINATEPRIBOSYLTRANS-RXN)
   enzyme: nicotinate-nucleotide diphosphorylase (carboxylating), encoded by LOC_Os04g35060.1 (LOC_OS04G35060.1), LOC_Os03g62110.1 (LOC_OS03G62110.1)
5. nicotinamide mononucleotide + H2O => ammonia + nicotinate nucleotide (EC 3.5.1.42; NMNAMIDOHYDRO-RXN)
   no enzyme is linked to this step in the database
   follows step 1
6. ATP + nicotinate nucleotide => diphosphate + deamido-NAD (EC 2.7.7.18; NICONUCADENYLYLTRAN-RXN)
   no enzyme is linked to this step in the database
   follows step 4
7. ATP + deamido-NAD + L-glutamine + H2O => L-glutamate + AMP + diphosphate + NAD+ (EC 6.3.5.1; NAD-SYNTH-GLN-RXN)
   enzyme: hydrolase, acting on carbon-nitrogen (but not peptide) bonds, encoded by LOC_Os07g07260.1 (LOC_OS07G07260.1)
8. H2O + NAD+ => ADP-ribose + nicotinamide (EC 3.2.2.5; NADNUCLEOSID-RXN)
   no enzyme is linked to this step in the database

Genes (3): LOC_Os04g35060.1, LOC_Os03g62110.1, LOC_Os07g07260.1
